A KEGG organism pathway
Organism: Branchiostoma belcheri (Belcher's lancelet) (Eukaryotes > Animals > other Chordates > Cephalochordates)
Projected from a reference pathway through KEGG orthologs, so not all of it need apply to this organism.

Reactions:
  1-Methylxanthine => 1-Methyluric acid. 1-Methylxanthine + H2O + Oxygen <=> 1-Methyluric acid + Hydrogen peroxide (R07942, EC 1.17.3.2). Catalysed by xanthine dehydrogenase/oxidase: 109467339, 109470035, 109472408, 109484060.
  1,3,7-Trimethyluric acid => 3,6,8-Trimethylallantoin. 1,3,7-Trimethyluric acid + Oxygen + 2 H2O <=> 3,6,8-Trimethylallantoin + CO2 + Hydrogen peroxide (R07981, EC 1.7.3.3). Catalysed by urate oxidase: 109484575.
  1,7-Dimethylxanthine => 1,7-Dimethyluric acid. 1,7-Dimethylxanthine + Oxygen + H2O <=> 1,7-Dimethyluric acid + Hydrogen peroxide (R07977, EC 1.17.3.2). Catalysed by xanthine dehydrogenase/oxidase: 109467339, 109470035, 109472408, 109484060.
  Theobromine => 3,7-Dimethyluric acid. Theobromine + H2O + Oxygen <=> 3,7-Dimethyluric acid + Hydrogen peroxide (R07978, EC 1.17.3.2). Catalysed by xanthine dehydrogenase/oxidase: 109467339, 109470035, 109472408, 109484060.
  7-Methylxanthine => 7-Methyluric acid. 7-Methylxanthine + Oxygen + H2O <=> 7-Methyluric acid + Hydrogen peroxide (R07979, EC 1.17.3.2). Catalysed by xanthine dehydrogenase/oxidase: 109467339, 109470035, 109472408, 109484060.

This pathway is Caffeine metabolism - Branchiostoma belcheri (Belcher's lancelet).
KEGG pathway bbel00232
Class: Metabolism > Biosynthesis of other secondary metabolites
